TRNA-queuosine biosynthesis in Anabaenopsis elenkinii CCIBt3563

Class: tRNA modification. Proteins placed by automatic annotation (unreviewed entries).

Member: preQ1 synthase (EC 1.7.1.13). Genes: queF (IM676_16595, A0A7S6RDE8)
  7-aminomethyl-7-carbaguanine + 2 NADP(+) = 7-cyano-7-carbaguanine + 2 NADPH + 3 H(+) [RHEA:13409]
Member: tRNA-guanosine(34) preQ1 transglycosylase (EC 2.4.2.29). Genes: tgt (IM676_01795, A0A7S6U5Z9)
  7-aminomethyl-7-carbaguanine + guanosine(34) in tRNA = 7-aminomethyl-7-carbaguanosine(34) in tRNA + guanine [RHEA:24104]
Member: S-adenosylmethionine:tRNA ribosyltransferase-isomerase (EC 2.4.99.17). Genes: queA (IM676_13725, A0A7S6RLM0)
  7-aminomethyl-7-carbaguanosine(34) in tRNA + S-adenosyl-L-methionine = epoxyqueuosine(34) in tRNA + adenine + L-methionine + 2 H(+) [RHEA:32155]
